Ascorbate and aldarate metabolism - Pseudochrobactrum algeriensis
KEGG pathway pscq00053
Organism: Pseudochrobactrum algeriensis (Prokaryotes > Bacteria > Alphaproteobacteria > Pseudochrobactrum)
The steps and any description are KEGG's general ones. This genome's genes are matched to them by orthology.
Only part of this genome's gene assignments is listed here.
Class: Metabolism > Carbohydrate metabolism

Reactions
UDP-glucose => UDP-glucuronate. UDP-glucose + H2O + 2 NAD+ <=> UDP-glucuronate + 2 NADH + 2 H+ (R00286, EC 1.1.1.22). Catalysed by UDPglucose 6-dehydrogenase: KHQ08_03935.
D-Glucuronolactone <=> D-Glucarate. D-Glucuronolactone + NAD+ + 2 H2O <=> D-Glucarate + NADH + H+ (R02957, EC 1.2.1.3). Catalysed by aldehyde dehydrogenase (NAD+): KHQ08_01795, KHQ08_01925, KHQ08_03480.
2,5-Dioxopentanoate <=> 2-Oxoglutarate. 2,5-Dioxopentanoate + NADP+ + H2O <=> 2-Oxoglutarate + NADPH + H+ (R00264, EC 1.2.1.3). Catalysed by aldehyde dehydrogenase (NAD+): KHQ08_01795, KHQ08_01925, KHQ08_03480.
